A KEGG organism pathway
Organism: Phodopus roborovskii (desert hamster) (Eukaryotes > Animals > Mammals > Rodents)
Projected from a reference pathway through KEGG orthologs, so not all of it need apply to this organism.

Interactions and regulation (reference wiring, genes placed by orthology)
  Key: -> activation, -| inhibition, => induced expression, =| repressed expression, --- binding, -+- dissociation, ..> indirect effect, -/- lost interaction, ... state change.
  Tgfb1/Tgfb2/Tgfb3 -> Tgfbr1/Tgfbr2
  Tgfbr1/Tgfbr2 -> Smad3
  ADP -> Stk11
  Stk11 -> Prkaa1 group (Prkaa1, Prkaa2, Prkab1, Prkab2, Prkag1, Prkag3, Prkag2); Foxo1 group (Foxo1, Foxo3, Foxo4, Foxo6) (phosphorylation)
  Prkaa1 group -> Foxo1 group (phosphorylation)
  AMP -> Stk11
  Smad4 -> Smad3
  Mapk9/Mapk10/Mapk8 -> Foxo1 group (phosphorylation)
  Stk4 -> Foxo1 group (phosphorylation)
  Nlk -| Foxo1 group (phosphorylation)
  Igf1 -> Igf1r
  Igf1r -> Irs1 group (Irs1, Irs2, Irs4, 127237201 [IRS3])
  Irs1 group -> Pik3cd group (Pik3cd, Pik3ca, Pik3cb, Pik3r2, Pik3r1, Pik3r3)
  Pik3cd group -> Phosphatidylinositol-3,4,5-trisphosphate
  Phosphatidylinositol-3,4,5-trisphosphate -> Pdpk1
  Pdpk1 -> Chuk/Ikbkb; Akt3/Akt1/Akt2; Sgk1/Sgk2/Sgk3 (phosphorylation)
  Sgk1/Sgk2/Sgk3 -| Foxo1 group (phosphorylation)
  Akt3/Akt1/Akt2 -> Chuk/Ikbkb (phosphorylation)
  Akt3/Akt1/Akt2 -| Foxo1 group (phosphorylation)
  Chuk/Ikbkb -| Foxo1 group (phosphorylation)
  Chuk/Ikbkb -| Pten
  Pten -| Phosphatidylinositol-3,4,5-trisphosphate (dephosphorylation)
  Insr -> Irs1 group
  Setd7 -| Foxo1 group (methylation)
  L-Glutamate -> 127237692 [GRM1]/127237766 [GRM1]
  127237692 [GRM1]/127237766 [GRM1] --- Homer3/Homer1/Homer2; Agap2
  Homer3/Homer1/Homer2 -> Pik3cd group (indirect effect)
  Agap2 -> Pik3cd group (indirect effect)
  Il6 -> Stat3 (indirect effect)
  Stat3 -> Foxo1 group
  Il10 -> Stat3 (indirect effect)
  Csnk1e -> Foxo1 group (phosphorylation)
  Mapk13 group (Mapk13, Mapk14, Mapk12, Mapk11, 127225455 [P38]) -> Foxo1 group (phosphorylation)
  Cdk2 -| Foxo1 group (phosphorylation)
  Prmt1 -> Foxo1 group (methylation)
  Usp7 -| Foxo1 group
  Foxo1 group => Ccnb1/Ccnb2/Ccnb3; Ccnd1/Ccnd2; Ccng2/127232654 [CCNG2]; Cdkn2b; Cdkn2d; Cdkn1a; Cdkn1b; Rbl2; Plk1 group (Plk1, Plk2, Plk3, Plk4); Gadd45b/Gadd45g/Gadd45a; Faslg; Bcl2l11; Tnfsf10; Bcl6; Bnip3; Atg12; Gabarap group (Gabarap, Gabarapl2, Gabarapl1, 127214240 [GABARAP], 127217024 [GABARAP]); Cat; Sod2; Atm; Pck1/Pck2; G6pc1/G6pc3/G6pc2; Il7r; Klf2; S1pr1/S1pr4; Rag1/Rag2; Fbxo25/Fbxo32; Depp1
  Egf -> Egfr
  Egfr -> Grb2
  Grb2 -> Sos1/Sos2
  Sos1/Sos2 -> Hras/Kras/Nras
  Hras/Kras/Nras -> Braf/Raf1
  Braf/Raf1 -> Map2k1/Map2k2 (phosphorylation)
  Map2k1/Map2k2 -> Mapk1/Mapk3/127216731 [ERK] (phosphorylation)
  Mapk1/Mapk3/127216731 [ERK] -| Foxo1 group (phosphorylation)

Genes
  Pik3cd (127213428): phosphatidylinositol 4,5-bisphosphate 3-kinase catalytic subunit delta isoform [K00922; EC 2.7.1.153]
  Pik3ca (127223328): phosphatidylinositol 4,5-bisphosphate 3-kinase catalytic subunit alpha isoform isoform X1 [K00922; EC 2.7.1.153]
  Pik3cb (127238024): phosphatidylinositol 4,5-bisphosphate 3-kinase catalytic subunit beta isoform [K00922; EC 2.7.1.153]
  G6pc1 (127216693): glucose-6-phosphatase catalytic subunit 1 [K01084; EC 3.1.3.9]
  G6pc3 (127217401): glucose-6-phosphatase 3 [K01084; EC 3.1.3.9]
  G6pc2 (127221880): glucose-6-phosphatase 2 [K01084; EC 3.1.3.9]
  Pten (127233551): phosphatidylinositol 3,4,5-trisphosphate 3-phosphatase and dual-specificity protein phosphatase PTEN [K01110; EC 3.1.3.16, 3.1.3.48, 3.1.3.67]
  Pck1 (127222798): phosphoenolpyruvate carboxykinase, cytosolic [GTP] [K01596; EC 4.1.1.32]
  Pck2 (127230385): phosphoenolpyruvate carboxykinase [GTP], mitochondrial [K01596; EC 4.1.1.32]
  Cdk2 (127215617): cyclin-dependent kinase 2 isoform X1 [K02206; EC 2.7.11.22]
  Pik3r2 (127217216): phosphatidylinositol 3-kinase regulatory subunit beta [K02649]
  Pik3r1 (127220972): phosphatidylinositol 3-kinase regulatory subunit alpha [K02649]
  Pik3r3 (127225197): phosphatidylinositol 3-kinase regulatory subunit gamma isoform X1 [K02649]
  Hras (127228530): GTPase HRas [K02833]
  Sos1 (127217013): son of sevenless homolog 1 [K03099]
  Sos2 (127230645): son of sevenless homolog 2 isoform X1 [K03099]
  Cat (127222174): catalase [K03781; EC 1.11.1.6]
  Skp2 (127220633): F-box and leucine-rich repeat protein 1 (S-phase kinase-associated protein 2) [K03875]
  S1pr1 (127223116): sphingosine 1-phosphate receptor 1 [K04288]
  S1pr4 (127216564): sphingosine 1-phosphate receptor 4 [K04293]
  Egf (127223042): pro-epidermal growth factor [K04357]
  Egfr (127233970): epidermal growth factor receptor isoform X1 [K04361; EC 2.7.10.1]
  Grb2 (127219174): growth factor receptor-bound protein 2 [K04364]
  Braf (127214235): serine/threonine-protein kinase B-raf [K04365; EC 2.7.11.1]
  Raf1 (127236205): RAF proto-oncogene serine/threonine-protein kinase isoform X1 [K04366; EC 2.7.11.1]
  Map2k1 (127231875): dual specificity mitogen-activated protein kinase kinase 1 isoform X1 [K04368; EC 2.7.12.2]
  Map2k2 (127216563): dual specificity mitogen-activated protein kinase kinase 2 [K04369; EC 2.7.12.2]
  127216731: mitogen-activated protein kinase 1 [K04371; EC 2.7.11.24]
  Mapk1 (127226948): mitogen-activated protein kinase 1 [K04371; EC 2.7.11.24]
  Mapk3 (127228340): mitogen-activated protein kinase 3 isoform X1 [K04371; EC 2.7.11.24]
  Tgfbr2 (127234956): TGF-beta receptor type-2 isoform X1 [K04388; EC 2.7.11.30]
  Faslg (127223236): tumor necrosis factor ligand superfamily member 6 [K04389]
  Gadd45b (127216577): growth arrest and DNA damage-inducible protein GADD45 beta [K04402]
  Gadd45g (127229237): growth arrest and DNA damage-inducible protein GADD45 gamma [K04402]
  Gadd45a (127235581): growth arrest and DNA damage-inducible protein GADD45 alpha [K04402]
  Stk4 (127223930): serine/threonine-protein kinase 4 [K04411]
  Mapk9 (127219360): mitogen-activated protein kinase 9 isoform X1 [K04440; EC 2.7.11.24]
  Mapk10 (127232178): mitogen-activated protein kinase 10 isoform X1 [K04440; EC 2.7.11.24]
  Mapk8 (127235390): mitogen-activated protein kinase 8 isoform X1 [K04440; EC 2.7.11.24]
  Mapk13 (127224210): mitogen-activated protein kinase 13 [K04441; EC 2.7.11.24]
  Mapk14 (127224217): mitogen-activated protein kinase 14 isoform X1 [K04441; EC 2.7.11.24]
  127225455: mitogen-activated protein kinase 13-like [K04441; EC 2.7.11.24]
  Mapk12 (127225941): mitogen-activated protein kinase 12 isoform X1 [K04441; EC 2.7.11.24]
  Mapk11 (127225942): mitogen-activated protein kinase 11 [K04441; EC 2.7.11.24]
  Akt3 (127223664): RAC-gamma serine/threonine-protein kinase isoform X1 [K04456; EC 2.7.11.1]
  Akt1 (127231187): RAC-alpha serine/threonine-protein kinase [K04456; EC 2.7.11.1]
  Akt2 (127239025): RAC-beta serine/threonine-protein kinase [K04456; EC 2.7.11.1]
  Chuk (127233576): inhibitor of nuclear factor kappa-B kinase subunit alpha isoform X1 [K04467; EC 2.7.11.10]
  Nlk (127218831): serine/threonine-protein kinase NLK isoform X1 [K04468; EC 2.7.11.24]
  Crebbp (127219616): CREB-binding protein isoform X1 [K04498; EC 2.3.1.48]
  Ep300 (127225831): histone acetyltransferase p300 isoform X1 [K04498; EC 2.3.1.48]
  Smad4 (127234354): mothers against decapentaplegic homolog 4 [K04501]
  Ccnd1 (127228599): G1/S-specific cyclin-D1 [K04503]
  Insr (127237189): insulin receptor isoform X1 [K04527; EC 2.7.10.1]
  Sod2 (127237640): superoxide dismutase [Mn], mitochondrial [K04564; EC 1.15.1.1]
  127237692: metabotropic glutamate receptor 1 [K04603]
  127237766: LOW QUALITY PROTEIN: metabotropic glutamate receptor 1-like [K04603]
  Tgfbr1 (127224670): TGF-beta receptor type-1 isoform X1 [K04674; EC 2.7.11.30]
  Cdkn2b (127224937): cyclin-dependent kinase inhibitor 2B [K04685]
  Stat3 (127216384): signal transducer and activator of transcription 3 isoform X1 [K04692]
  Tnfsf10 (127223363): tumor necrosis factor ligand superfamily member 10 [K04721]
  Atm (127231744): serine-protein kinase ATM [K04728; EC 2.7.11.1]
  Il7r (127220635): interleukin-7 receptor subunit alpha [K05072]
  Igf1r (127238044): insulin-like growth factor 1 receptor [K05087; EC 2.7.10.1]
  Il6 (127235558): interleukin-6 [K05405]
  Il10 (127236357): interleukin 10 [K05443]
  Igf1 (127237898): insulin-like growth factor 1 [K05459]
  Ccnb1 (127220973): G2/mitotic-specific cyclin-B1 [K05868]
  Pdpk1 (127219578): 3-phosphoinositide-dependent protein kinase 1 isoform X1 [K06276; EC 2.7.11.1]
  Cdkn2d (127231508): cyclin-dependent kinase inhibitor 2D [K06623]
  Cdkn1b (127212978): cyclin-dependent kinase inhibitor 1B [K06624]
  Cdkn1a (127224199): cyclin-dependent kinase inhibitor 1 [K06625]
  Plk1 (127228290): serine/threonine-protein kinase PLK1 [K06631; EC 2.7.11.21]
  Mdm2 (127215724): E3 ubiquitin-protein ligase Mdm2 [K06643; EC 2.3.2.27]
  Irs2 (127220248): insulin receptor substrate 2 [K07187]
  Slc2a4 (127219033): solute carrier family 2, facilitated glucose transporter member 4 [K07191]
  Prkaa1 (127220610): 5'-AMP-activated protein kinase catalytic subunit alpha-1 [K07198; EC 2.7.11.31]
  Prkaa2 (127224997): 5'-AMP-activated protein kinase catalytic subunit alpha-2 [K07198; EC 2.7.11.31]
  Prkab1 (127216002): 5'-AMP-activated protein kinase subunit beta-1 [K07199]
  Prkab2 (127233006): 5'-AMP-activated protein kinase subunit beta-2 isoform X1 [K07199]
  Prkag1 (127226041): 5'-AMP-activated protein kinase subunit gamma-1 [K07200]
  Prkag3 (127226445): 5'-AMP-activated protein kinase subunit gamma-3 [K07200]
  Prkag2 (127235796): 5'-AMP-activated protein kinase subunit gamma-2 isoform X1 [K07200]
  Foxo1 (127216298): forkhead box protein O1 [K07201]
  Ikbkb (127220313): inhibitor of nuclear factor kappa-B kinase subunit beta isoform X1 [K07209; EC 2.7.11.10]
  Stk11 (127216634): serine/threonine-protein kinase STK11 isoform X1 [K07298; EC 2.7.11.1]
  Kras (127213087): GTPase KRas isoform X1 [K07827]
  Nras (127233129): GTPase NRas [K07828]
  Atg12 (127234256): ubiquitin-like protein ATG12 [K08336]
  127214240: GABA(A) receptor-associated protein [K08341]
  127217024: GABA(A) receptor-associated protein [K08341]
  Gabarap (127219025): GABA(A) receptor-associated protein [K08341]
  Gabarapl2 (127234685): GABA(A) receptor-associated protein [K08341]
  Gabarapl1 (127239134): GABA(A) receptor-associated protein [K08341]
  Plk2 (127221004): serine/threonine-protein kinase PLK2 [K08861; EC 2.7.11.21]
  Plk3 (127225209): serine/threonine-protein kinase PLK3 [K08862; EC 2.7.11.21]
  Plk4 (127223172): serine/threonine-protein kinase PLK4 isoform X1 [K08863; EC 2.7.11.21]
  Csnk1e (127225793): casein kinase I isoform X1 [K08960; EC 2.7.11.1]
  Foxg1 (127230566): forkhead box protein G [K09385]
  Foxo3 (127215176): forkhead box protein O3 [K09408]
  Ccng2 (127232109): cyclin G2 [K10146]
  127232654: cyclin G2 [K10146]
  Ccnd2 (127213021): G1/S-specific cyclin-D2 [K10151]
  Fbxo25 (127220291): F-box protein 25/32 [K10305]
  Fbxo32 (127235254): F-box protein 25/32 [K10305]
  Rag1 (127222197): V(D)J recombination-activating protein 1 [K10628; EC 2.3.2.27]
  Rag2 (127222198): recombination-activating protein 2 [K10988]
  Sirt1 (127224056): NAD-dependent protein deacetylase sirtuin-1 [K11411; EC 2.3.1.286]
  Setd7 (127216290): histone-lysine N-methyltransferase SETD7 [K11431; EC 2.1.1.364]
  Prmt1 (127213732): protein arginine N-methyltransferase 1 isoform X1 [K11434; EC 2.1.1.319]
  Usp7 (127219655): ubiquitin carboxyl-terminal hydrolase 7 isoform X1 [K11838; EC 3.4.19.12]
  Foxo4 (127218461): forkhead box protein O4 [K12358]
  Sgk1 (127215060): serine/threonine-protein kinase Sgk1 isoform X1 [K13302; EC 2.7.11.1]
  Sgk2 (127224229): serine/threonine-protein kinase Sgk2 isoform X1 [K13303; EC 2.7.11.1]
  Sgk3 (127231557): serine/threonine-protein kinase Sgk3 [K13304; EC 2.7.11.1]
  Tgfb1 (127238425): transforming growth factor beta-1 proprotein [K13375]
  Tgfb2 (127223750): transforming growth factor beta-2 proprotein isoform X1 [K13376]
  Tgfb3 (127230997): transforming growth factor beta-3 [K13377]
  Homer3 (127217187): homer [K15010]
  Homer1 (127221072): homer [K15010]
  Homer2 (127238177): homer [K15010]
  Bnip3 (127228484): BCL2/adenovirus E1B 19 kDa protein-interacting protein 3 [K15464]
  Bcl6 (127227006): B-cell lymphoma 6 protein [K15618]
  Irs1 (127226500): insulin receptor substrate 1 [K16172]
  Rbl2 (127229995): retinoblastoma-like protein 2 [K16332]
  Bcl2l11 (127221472): Bcl-2-like protein 11 [K16341]
  127237201: insulin receptor substrate 1 [K17445]
  Irs4 (127217141): insulin receptor substrate 4 [K17446]
  Klf2 (127217259): krueppel-like factor 2 [K17845]
  Foxo6 (127225281): forkhead box protein O6 [K17847]
  Agap2 (127215680): Arf-GAP with GTPase, ANK repeat and PH domain-containing protein 2 [K17848]
  Ccnb2 (127231944): G2/mitotic-specific cyclin-B2 [K21770]
  Ccnb3 (127217529): G2/mitotic-specific cyclin-B3 [K21771]
  Smad3 (127231871): mothers against decapentaplegic homolog 3 [K23605]
  Depp1 (127236135): protein DEPP1 [K27679]

Name of this pathway: FoxO signaling pathway - Phodopus roborovskii (desert hamster)
KEGG pathway prob04068
Class: Environmental Information Processing > Signal transduction

The forkhead box O (FOXO) family of transcription factors regulates the expression of genes in cellular physiological events including apoptosis, cell-cycle control, glucose metabolism, oxidative stress resistance, and longevity. A central regulatory mechanism of FOXO proteins is phosphorylation by the serine-threonine kinase Akt/protein kinase B (Akt/PKB), downstream of phosphatidylinositol 3-kinase (PI3K), in response to insulin or several growth factors. Phosphorylation at three conserved residues results in the export of FOXO proteins from the nucleus to the cytoplasm, thereby decreasing expression of FOXO target genes. In contrast, the stress-activated c-Jun N-terminal kinase (JNK) and the energy sensing AMP-activated protein kinase (AMPK), upon oxidative and nutrient stress stimuli phosphorylate and activate FoxOs. Aside from PKB, JNK and AMPK, FOXOs are regulated by multiple players through several post-translational modifications, including phosphorylation, but also acetylation, methylation and ubiquitylation.
